Glutathione metabolism - Neisseria meningitidis M01-240355 (serogroup B)
KEGG pathway nms00480
Organism: Neisseria meningitidis M01-240355 (serogroup B) (Prokaryotes > Bacteria > Betaproteobacteria > Neisseria)
Genes are placed on KEGG's reference pathway by orthology. The organism may not use every step.
Class: Metabolism > Metabolism of other amino acids

## Glutathione biosynthesis, glutamate => glutathione (module M00118, complete in this genome)
1. L-Glutamate => gamma-L-Glutamyl-L-cysteine. ATP + L-Glutamate + L-Cysteine <=> ADP + Orthophosphate + gamma-L-Glutamyl-L-cysteine (R00894, EC 6.3.2.2). Catalysed by glutamate---cysteine ligase: gshA (NMBM01240355_1190).
2. gamma-L-Glutamyl-L-cysteine => Glutathione. ATP + gamma-L-Glutamyl-L-cysteine + Glycine <=> ADP + Orthophosphate + Glutathione (R00497, EC 6.3.2.3). Catalysed by glutathione synthase: gshB (NMBM01240355_1471).

## Further reactions
- 5-Oxoproline => L-Glutamate. ATP + 5-Oxoproline + 2 H2O <=> ADP + Orthophosphate + L-Glutamate (R00251, EC 3.5.2.9). Catalysed by 5-oxoprolinase (ATP-hydrolysing) subunit A: NMBM01240355_0239; 5-oxoprolinase (ATP-hydrolysing) subunit B: NMBM01240355_0241; 5-oxoprolinase (ATP-hydrolysing) subunit C: NMBM01240355_0240.
- Glutathione => Glutathione disulfide. Hydrogen peroxide + 2 Glutathione <=> Glutathione disulfide + 2 H2O (R00274, EC 1.11.1.9). Catalysed by glutathione peroxidase: NMBM01240355_1551.
- Glutathione => Cys-Gly + L-Glutamate. Glutathione + H2O <=> Cys-Gly + L-Glutamate (R00494, EC 3.4.19.13). Catalysed by gamma-glutamyltranspeptidase / glutathione hydrolase: ggt (NMBM01240355_1028).
- Cys-Gly => Glycine + L-Cysteine. Cys-Gly + H2O <=> L-Cysteine + Glycine (R00899, EC 3.4.11.1, 3.4.11.2). Catalysed by leucyl aminopeptidase: NMBM01240355_1481; aminopeptidase N: pepN (NMBM01240355_1343).
- Glutathione + L-Amino acid => (5-L-Glutamyl)-L-amino acid + Cys-Gly. Glutathione + L-Amino acid <=> Cys-Gly + (5-L-Glutamyl)-L-amino acid (R01262, EC 2.3.2.2). Catalysed by gamma-glutamyltranspeptidase / glutathione hydrolase: ggt.
- R-S-Glutathione => R-S-Cysteinylglycine + L-Glutamate. R-S-Glutathione + H2O <=> R-S-Cysteinylglycine + L-Glutamate (R03916, EC 2.3.2.2). Catalysed by gamma-glutamyltranspeptidase / glutathione hydrolase: ggt.
- R-S-Cysteinylglycine => S-Substituted L-cysteine + Glycine. R-S-Cysteinylglycine + H2O <=> S-Substituted L-cysteine + Glycine (R04951, EC 3.4.11.1, 3.4.11.2). Catalysed by leucyl aminopeptidase: NMBM01240355_1481; aminopeptidase N: pepN.
- Glutathione => Glutathione disulfide. 2 Glutathione + ROOH <=> Glutathione disulfide + H2O + ROH (R12578, EC 1.11.1.27). Catalysed by glutathione-dependent peroxiredoxin: NMBM01240355_0944.
- NADP+ => NADPH. Isocitrate + NADP+ <=> 2-Oxoglutarate + CO2 + NADPH + H+ (R00267, EC 1.1.1.42). Catalysed by isocitrate dehydrogenase: NMBM01240355_0919.
- NADP+ => NADPH. 6-Phospho-D-gluconate + NADP+ <=> D-Ribulose 5-phosphate + CO2 + NADPH + H+ (R01528, EC 1.1.1.44). Catalysed by 6-phosphogluconate dehydrogenase: gnd (NMBM01240355_0016).
- NADP+ => NADPH. beta-D-Glucose 6-phosphate + NADP+ <=> D-Glucono-1,5-lactone 6-phosphate + NADPH + H+ (R02736, EC 1.1.1.363, 1.1.1.49). Catalysed by glucose-6-phosphate 1-dehydrogenase: zwf (NMBM01240355_1326).
- Putrescine => Spermidine. S-Adenosylmethioninamine + Putrescine <=> 5'-Methylthioadenosine + Spermidine (R01920, EC 2.5.1.16). Catalysed by spermidine synthase: NMBM01240355_0861.
- Cadaverine => Aminopropylcadaverine. S-Adenosylmethioninamine + Cadaverine <=> 5'-Methylthioadenosine + Aminopropylcadaverine (R08359, EC 2.5.1.16). Catalysed by spermidine synthase: NMBM01240355_0861.

## Modules complete in this genome
- Glutathione biosynthesis, glutamate => glutathione (M00118)
